# Cell wall organisation > pectin > rhamnogalacturonan II > biosynthesis > 2-keto-3-deoxymanno-octulosonic acid (KDO) biosynthesis > CMP-KDO synthetase

Organism: Fragaria vesca
Source: MapMan bin assignment (PLAZA 5.0)

Genes assigned to this bin (1):
- FvH4_3g20180

Identifier: 21.3.3.1.2.3
Parent bin: Cell wall organisation > pectin > rhamnogalacturonan II > biosynthesis > 2-keto-3-deoxymanno-octulosonic acid (KDO) biosynthesis
